TCA cycle, glyoxylate bypass in Marisediminicola antarctica ZS314

Genome GCF_009930795.1 (Actinomycetota); 2 of 2 orthologous groups present.

- AceA, Isocitrate lyase (COG2224; EC 4.1.3.1): BHD05_RS01340 (WP_161884832.1, 434 aa)
  D-threo-isocitrate = glyoxylate + succinate
- AceB, Malate synthase (COG2225; EC 2.3.3.9): BHD05_RS01335 (WP_236966602.1, 539 aa)
  glyoxylate + acetyl-CoA + H2O = (S)-malate + CoA + H(+)
